Molybdopterin biosynthesis in Calditerricola satsumensis

Class: Cofactor biosynthesis. Proteins placed by automatic annotation (unreviewed entries).

Member: molybdopterin molybdotransferase (EC 2.10.1.1). Genes: GCM10007043_21550 (A0A8J3FC25)
  adenylyl-molybdopterin + molybdate = Mo-molybdopterin + AMP + H(+) [RHEA:35047]
Member: GTP 3',8-cyclase (EC 4.1.99.22). Genes: moaA (GCM10007043_13860, A0A8J3B7D4)
  GTP + AH2 + S-adenosyl-L-methionine = (8S)-3',8-cyclo-7,8-dihydroguanosine 5'-triphosphate + 5'-deoxyadenosine + L-methionine + A + H(+) [RHEA:49576]
Member: cyclic pyranopterin monophosphate synthase (EC 4.6.1.17). Genes: moaC (GCM10007043_11060, A0A8J3FAS5)
  (8S)-3',8-cyclo-7,8-dihydroguanosine 5'-triphosphate = cyclic pyranopterin phosphate + diphosphate [RHEA:49580]
Other members. Genes: moaB (GCM10007043_01800, A0A8J3B2Y7), GCM10007043_15170 (A0A8J3B8I5), GCM10007043_11000 (A0A8J3FAS0)
